Solute transport > carrier-mediated transport > BART superfamily
Hordeum vulgare, MapMan bin assignment (PLAZA 5.0)

Identifier: 24.2.5
Parent bin: Solute transport > carrier-mediated transport
Child terms with annotated genes: Solute transport > carrier-mediated transport > BART superfamily > BASS family (5); Solute transport > carrier-mediated transport > BART superfamily > AEC family (21)

Solute transport > carrier-mediated transport > BART superfamily > BASS family (5):
- Horvu_MOREX_1H01G551300
- Horvu_MOREX_3H01G195200
- Horvu_MOREX_3H01G341500
- Horvu_MOREX_5H01G471800
- Horvu_MOREX_6H01G104100

Solute transport > carrier-mediated transport > BART superfamily > AEC family (21):
Horvu_MOREX_7H01G218800 Horvu_MOREX_5H01G521700 Horvu_MOREX_3H01G492000 Horvu_MOREX_4H01G175800 Horvu_MOREX_5H01G445900 Horvu_MOREX_3H01G585900 Horvu_MOREX_7H01G659600 Horvu_MOREX_1H01G588600 Horvu_MOREX_7H01G625400 Horvu_MOREX_3H01G478100 Horvu_MOREX_3H01G339500 Horvu_MOREX_5H01G447100 Horvu_MOREX_1H01G467900 Horvu_MOREX_6H01G473500 Horvu_MOREX_4H01G489300 Horvu_MOREX_6H01G610000 Horvu_MOREX_5H01G427900 Horvu_MOREX_3H01G681200 Horvu_MOREX_3H01G402700 Horvu_MOREX_3H01G703200 Horvu_MOREX_4H01G272800
